Pathway: Citrate cycle (TCA cycle) - Micromonospora craniellae
KEGG pathway mcra00020
Organism: Micromonospora craniellae (Prokaryotes > Bacteria > Actinomycetota > Micromonospora)
Derived from the reference map by orthology, which does not show that the pathway is active here.
Class: Metabolism > Carbohydrate metabolism

The citrate cycle (TCA cycle, Krebs cycle) is an important aerobic pathway for the final steps of the oxidation of carbohydrates and fatty acids. The cycle starts with acetyl-CoA, the activated form of acetate, derived from glycolysis and pyruvate oxidation for carbohydrates and from beta oxidation of fatty acids. The two-carbon acetyl group in acetyl-CoA is transferred to the four-carbon compound of oxaloacetate to form the six-carbon compound of citrate. In a series of reactions two carbons in citrate are oxidized to CO2 and the reaction pathway supplies NADH for use in the oxidative phosphorylation and other metabolic processes. The pathway also supplies important precursor metabolites including 2-oxoglutarate. At the end of the cycle the remaining four-carbon part is transformed back to oxaloacetate. According to the genome sequence data, many organisms seem to lack genes for the full cycle, but contain genes for specific segments.

Citrate cycle (TCA cycle, Krebs cycle) (module M00009, complete in this genome):
1. Acetyl-CoA + Oxaloacetate <=> Citrate. Citrate + CoA <=> Acetyl-CoA + H2O + Oxaloacetate (R00351, EC 2.3.3.1). Catalysed by citrate synthase: ID554_00605, ID554_01210, ID554_10545.
2. Citrate <=> Isocitrate. Citrate <=> cis-Aconitate + H2O (R01325, EC 4.2.1.3). Catalysed by aconitate hydratase: ID554_24895. Then: Isocitrate <=> cis-Aconitate + H2O (R01900, EC 4.2.1.3). Catalysed by aconitate hydratase: ID554_24895. Alternatively: Citrate <=> Isocitrate (R01324, EC 4.2.1.3). Catalysed by aconitate hydratase: ID554_24895.
3. Isocitrate => 2-Oxoglutarate. Isocitrate + NADP+ <=> Oxalosuccinate + NADPH + H+ (R01899, EC 1.1.1.42). Catalysed by isocitrate dehydrogenase: ID554_19745. Then: Oxalosuccinate <=> 2-Oxoglutarate + CO2 (R00268, EC 1.1.1.42). Catalysed by isocitrate dehydrogenase: ID554_19745. Alternatively: Isocitrate + NADP+ <=> 2-Oxoglutarate + CO2 + NADPH + H+ (R00267, EC 1.1.1.42). Catalysed by isocitrate dehydrogenase: ID554_19745.
4. 2-Oxoglutarate + Enzyme N6-(lipoyl)lysine => [Dihydrolipoyllysine-residue succinyltransferase] S-succinyldihydrolipoyllysine. 2-Oxoglutarate + Thiamin diphosphate <=> 3-Carboxy-1-hydroxypropyl-ThPP + CO2 (R00621, EC 1.2.4.2). Catalysed by multifunctional 2-oxoglutarate metabolism enzyme: ID554_20380. Then: 3-Carboxy-1-hydroxypropyl-ThPP + Enzyme N6-(lipoyl)lysine <=> [Dihydrolipoyllysine-residue succinyltransferase] S-succinyldihydrolipoyllysine + Thiamin diphosphate (R03316, EC 1.2.4.2). Catalysed by multifunctional 2-oxoglutarate metabolism enzyme: ID554_20380. Alternatively: 2-Oxoglutarate + Enzyme N6-(lipoyl)lysine <=> [Dihydrolipoyllysine-residue succinyltransferase] S-succinyldihydrolipoyllysine + CO2 (R01700, EC 1.2.4.2). Catalysed by multifunctional 2-oxoglutarate metabolism enzyme: ID554_20380.
5. [Dihydrolipoyllysine-residue succinyltransferase] S-succinyldihydrolipoyllysine <=> Succinyl-CoA + Enzyme N6-(dihydrolipoyl)lysine. Succinyl-CoA + Enzyme N6-(dihydrolipoyl)lysine <=> CoA + [Dihydrolipoyllysine-residue succinyltransferase] S-succinyldihydrolipoyllysine (R02570, EC 2.3.1.61). Catalysed by multifunctional 2-oxoglutarate metabolism enzyme: ID554_20380.
6. Enzyme N6-(dihydrolipoyl)lysine <=> Enzyme N6-(lipoyl)lysine. Enzyme N6-(dihydrolipoyl)lysine + NAD+ <=> Enzyme N6-(lipoyl)lysine + NADH + H+ (R07618, EC 1.8.1.4). Catalysed by dihydrolipoyl dehydrogenase: lpdA (ID554_23360).
  Alternative to steps 4-5: 2-Oxoglutarate <=> Succinyl-CoA. 2 Reduced ferredoxin + Succinyl-CoA + CO2 + 2 H+ <=> 2 Oxidized ferredoxin + 2-Oxoglutarate + CoA (R01197, EC 1.2.7.11, 1.2.7.3). Catalysed by 2-oxoglutarate/2-oxoacid ferredoxin oxidoreductase subunit alpha: ID554_09450; 2-oxoglutarate/2-oxoacid ferredoxin oxidoreductase subunit beta: ID554_09455.
7. Succinyl-CoA <=> Succinate. ATP + Succinate + CoA <=> ADP + Orthophosphate + Succinyl-CoA (R00405, EC 6.2.1.5). Catalysed by succinyl-CoA synthetase alpha subunit: sucD (ID554_19700); succinyl-CoA synthetase beta subunit: sucC (ID554_19695).
8. Succinate <=> Fumarate. Quinone + Succinate <=> Hydroquinone + Fumarate (R02164, EC 1.3.5.1). Catalysed by succinate dehydrogenase flavoprotein subunit: ID554_02950, ID554_19925; succinate dehydrogenase iron-sulfur subunit: ID554_02955, ID554_19920; succinate dehydrogenase cytochrome b subunit: ID554_02945.
9. Fumarate <=> (S)-Malate. (S)-Malate <=> Fumarate + H2O (R01082, EC 4.2.1.2). Catalysed by fumarate hydratase, class I: ID554_17575; fumarate hydratase, class II: ID554_17590.
10. (S)-Malate <=> Oxaloacetate. (S)-Malate + NAD+ <=> Oxaloacetate + NADH + H+ (R00342, EC 1.1.1.37). Catalysed by malate dehydrogenase: ID554_19740.

Pyruvate oxidation, pyruvate => acetyl-CoA (module M00307, complete in this genome):
1. Pyruvate + Thiamin diphosphate => 2-(alpha-Hydroxyethyl)thiamine diphosphate. Pyruvate + Thiamin diphosphate <=> 2-(alpha-Hydroxyethyl)thiamine diphosphate + CO2 (R00014, EC 1.2.4.1). Catalysed by pyruvate dehydrogenase E1 component: aceE (ID554_23045).
2. 2-(alpha-Hydroxyethyl)thiamine diphosphate + Enzyme N6-(lipoyl)lysine <=> [Dihydrolipoyllysine-residue acetyltransferase] S-acetyldihydrolipoyllysine + Thiamin diphosphate (R03270, EC 1.2.4.1). Catalysed by pyruvate dehydrogenase E1 component: aceE.
3. [Dihydrolipoyllysine-residue acetyltransferase] S-acetyldihydrolipoyllysine <=> Acetyl-CoA + Enzyme N6-(dihydrolipoyl)lysine. Acetyl-CoA + Enzyme N6-(dihydrolipoyl)lysine <=> CoA + [Dihydrolipoyllysine-residue acetyltransferase] S-acetyldihydrolipoyllysine (R02569, EC 2.3.1.12). Catalysed by pyruvate dehydrogenase E2 component (dihydrolipoyllysine-residue acetyltransferase): sucB (ID554_23355).
  Alternative to steps 1-3: Pyruvate => Acetyl-CoA. Pyruvate + CoA + NAD+ <=> Acetyl-CoA + CO2 + NADH + H+ (R00209, EC 1.2.1.104). Catalysed by pyruvate dehydrogenase E1 component: aceE; dihydrolipoyl dehydrogenase: lpdA; pyruvate dehydrogenase E2 component (dihydrolipoyllysine-residue acetyltransferase): sucB. Alternatively: 2 Reduced ferredoxin + Acetyl-CoA + CO2 + 2 H+ <=> 2 Oxidized ferredoxin + Pyruvate + CoA (R01196, EC 1.2.7.11). Catalysed by 2-oxoglutarate/2-oxoacid ferredoxin oxidoreductase subunit alpha: ID554_09450; 2-oxoglutarate/2-oxoacid ferredoxin oxidoreductase subunit beta: ID554_09455.
4. Enzyme N6-(dihydrolipoyl)lysine <=> Enzyme N6-(lipoyl)lysine. Reaction R07618 (lpdA), as in step 6 of module M00009.

Further reactions:
  Oxaloacetate => Phosphoenolpyruvate. GTP + Oxaloacetate <=> GDP + Phosphoenolpyruvate + CO2 (R00431, EC 4.1.1.32). Catalysed by phosphoenolpyruvate carboxykinase (GTP): ID554_08550.
  Oxaloacetate => Phosphoenolpyruvate. ITP + Oxaloacetate <=> IDP + Phosphoenolpyruvate + CO2 (R00726, EC 4.1.1.32). Catalysed by phosphoenolpyruvate carboxykinase (GTP): ID554_08550.

Modules complete in this genome:
  Citrate cycle, first carbon oxidation, oxaloacetate => 2-oxoglutarate (M00010)
  Citrate cycle, second carbon oxidation, 2-oxoglutarate => oxaloacetate (M00011)
  Gluconeogenesis, oxaloacetate => fructose-6P (M00003)
  Citrate cycle (TCA cycle, Krebs cycle) (M00009)
  Pyruvate oxidation, pyruvate => acetyl-CoA (M00307)
  Methylcitrate cycle (M00982)
